BTRC: predicted functional interactions
Reactome functional interaction network. Organism: Homo sapiens.

- BTRC has a predicted functional interaction (classifier score) with BRD7 (0.89), BTG2 (0.89), CRY2 (0.89), FAF1 (0.89), HIPK2 (0.89), KEAP1 (0.89), MAP3K7 (0.89), NFE2L1 (0.89), PHF8 (0.89), RNF7 (0.89), STUB1 (0.89), YAP1 (0.89).